Ethanolamine degradation in Hathewaya proteolytica DSM 3090

Class: Amine and polyamine degradation. Proteins placed by automatic annotation (unreviewed entries).

Member: ethanolamine ammonia-lyase (EC 4.3.1.7). Genes: eutB (SAMN02745248_00410, A0A1M6KBN3), eutC (SAMN02745248_00411, A0A1M6KBV0)
  ethanolamine = acetaldehyde + NH4(+) [RHEA:15313]
